Glycerolipid metabolism - Burkholderiales bacterium YL45
KEGG pathway bbay00561
Organism: Burkholderiales bacterium YL45 (Prokaryotes > Bacteria > Betaproteobacteria > unclassified Burkholderiales)
Genes are placed on KEGG's reference pathway by orthology. The organism may not use every step.
Class: Metabolism > Lipid metabolism

Reactions:
* 1-Acyl-sn-glycerol 3-phosphate => Phosphatidate. Phosphatidate + CoA <=> 1-Acyl-sn-glycerol 3-phosphate + Acyl-CoA (R02241, EC 2.3.1.51). Catalysed by 1-acyl-sn-glycerol-3-phosphate acyltransferase: A4V04_08620, A4V04_08745.
* 1,2-Diacyl-sn-glycerol => Phosphatidate. ATP + 1,2-Diacyl-sn-glycerol <=> ADP + Phosphatidate (R02240, EC 2.7.1.107). Catalysed by diacylglycerol kinase (ATP): A4V04_00985.
* D-Glycerate => 2-Phospho-D-glycerate. D-Glycerate + ATP <=> 2-Phospho-D-glycerate + ADP (R08572, EC 2.7.1.165). Catalysed by glycerate 2-kinase: A4V04_08820.
